Organism: Lonicera japonica
Source: MapMan bin assignment (PLAZA 5.0)

Genes assigned to this bin (1):
- Lj3A831T82

MapMan bin: Protein biosynthesis > ribosome biogenesis > large ribosomal subunit (LSU) > LSU proteome > component RPL24
Identifier: 17.1.2.1.25
Parent bin: Protein biosynthesis > ribosome biogenesis > large ribosomal subunit (LSU) > LSU proteome
